Amino acid metabolism > biosynthesis > aspartate family > aspartate-derived amino acids > methionine > transsulfuration pathway > cystathionine gamma-synthase
Eragrostis curvula, MapMan bin assignment (PLAZA 5.0)

Identifier: 4.1.2.2.6.1.1
Parent bin: Amino acid metabolism > biosynthesis > aspartate family > aspartate-derived amino acids > methionine > transsulfuration pathway

Genes assigned to this bin (8):
EJB05_22625, EJB05_22629, EJB05_22335, EJB05_06407, EJB05_22630, EJB05_22327, EJB05_18759, EJB05_22626
